A KEGG organism pathway
Organism: Klebsiella variicola DSM 15968 (Prokaryotes > Bacteria > Enterobacteria > Klebsiella)
Projected from a reference pathway through KEGG orthologs, so not all of it need apply to this organism.

Reactions
- 3-Oxo-OPC8-CoA => OPC6-CoA. OPC6-CoA + Acetyl-CoA <=> CoA + 3-Oxo-OPC8-CoA (R07891, EC 2.3.1.16). Catalysed by acetyl-CoA acyltransferase: fadI (SP68_07695), fadA (SP68_15820).
- 3-Oxo-OPC6-CoA => OPC4-CoA. OPC4-CoA + Acetyl-CoA <=> CoA + 3-Oxo-OPC6-CoA (R07895, EC 2.3.1.16). Catalysed by acetyl-CoA acyltransferase: fadI, fadA.
- 3-Oxo-OPC4-CoA => (+)-7-Isojasmonic acid CoA. (+)-7-Isojasmonic acid CoA + Acetyl-CoA <=> CoA + 3-Oxo-OPC4-CoA (R07899, EC 2.3.1.16). Catalysed by acetyl-CoA acyltransferase: fadI, fadA.
- Phosphatidylcholine => (9Z,12Z,15Z)-Octadecatrienoic acid. Phosphatidylcholine + H2O <=> 1-Acyl-sn-glycero-3-phosphocholine + (9Z,12Z,15Z)-Octadecatrienoic acid (R07859, EC 3.1.1.4). Catalysed by phospholipase A1/A2: SP68_15705.
- Phosphatidylcholine => (9Z,12Z,15Z)-Octadecatrienoic acid. Phosphatidylcholine + H2O <=> 2-Acyl-sn-glycero-3-phosphocholine + (9Z,12Z,15Z)-Octadecatrienoic acid (R07860, EC 3.1.1.32). Catalysed by phospholipase A1/A2: SP68_15705.

This pathway is alpha-Linolenic acid metabolism - Klebsiella variicola DSM 15968.
KEGG pathway kvq00592
Class: Metabolism > Lipid metabolism
